Clusters of the STRING functional association network
Organism: Bifidobacterium pseudocatenulatum

Mixed, incl. Mannosylation, and Periplasmic binding protein: GCA_000940535_00286, GCA_000940535_00939, GCA_000940535_01032, GCA_000940535_01130, GCA_000940535_01131
Mixed, incl. LytR/CpsA/Psr regulator, C-terminal domain, and G5 domain: DXA22_06710, DN0207_04360, GCA_000940535_00190, BPS1E_0088, GCA_000940535_00655, BPS1E_0509, GCA_000940535_01403, GCA_000940535_01409, GCA_000940535_01585, GCA_000940535_01586, GCA_000940535_01703
Mixed, incl. DivIVA domain, and LytR/CpsA/Psr regulator, C-terminal domain: BPS1E_0088, BPS1E_0509, GCA_000940535_01403, GCA_000940535_01585, GCA_000940535_01586, GCA_000940535_01703
Lipid-linked peptidoglycan transporter activity, and NUDIX hydrolase: pcnA, BPS1E_1146, GCA_000940535_00011, mviN_1, mviN_2
Mixed, incl. Phospholipase/Carboxylesterase, and Response to oxygen-containing compound: apbE, BPS1E_1284, GCA_000940535_00747, lysX, GCA_000940535_01527
Von Willebrand factor (vWF) type A domain, and ATPase, AAA-3: ebpS, DN0207_10530, BPS1E_0504, BPS1E_0505, GCA_000940535_00660, BPS1E_0507
Mixed, incl. Type II secretion system (T2SS), protein F, and Flagellum site-determining protein YlxH/ Fe-S cluster assembling factor NBP35: GCA_000940535_00159, GCA_000940535_00160, tadB, BPS1E_0316, BPS1E_0315, GCA_000940535_00164, oppA3
Mostly uncharacterized, incl. Transcription factor WhiB, and Phosphoglycerate mutase family: BPS1E_1172, BPS1E_1188, GCA_000940535_00156, mutT1, gpm, DN0207_06910, GCA_000940535_00285, BPS1E_0523, whiB1, whiB2, DN0207_13440, BPS1E_1584, DN0207_14240, BPS1E_1391, BPS1E_1389, BPS1E_1412, BPS1E_1414, rsmC, BPS1E_0827, lon, GCA_000940535_01407, BPS1E_0822, GCA_000940535_01487, nucS
Mixed, incl. Transcription factor WhiB, and Evasion of host immune response: BPS1E_1172, BPS1E_1188, gpm, DN0207_06910, BPS1E_0523, whiB1, whiB2, DN0207_14240, BPS1E_1391, BPS1E_1389, BPS1E_1412, BPS1E_0827, lon, GCA_000940535_01407, nucS
Mixed, incl. Transcription factor WhiB, and Evasion of host immune response: BPS1E_1188, gpm, DN0207_06910, BPS1E_0523, whiB1, whiB2, DN0207_14240, BPS1E_1391, BPS1E_1389, BPS1E_1412
Mixed, incl. Evasion of host immune response, and Cell cycle process: BPS1E_1188, BPS1E_0523, BPS1E_1391, BPS1E_1389, BPS1E_1412
Transcription factor WhiB, and Helix_turn_helix, mercury resistance: gpm, DN0207_06910, whiB1, whiB2, DN0207_14240
Mixed, incl. NUDIX hydrolase, and Alkaline-phosphatase-like, core domain superfamily: GCA_000940535_00156, mutT1, BPS1E_1414, rsmC, GCA_000940535_01487
Mixed, incl. TRAM domain, and Haloacid dehalogenase-like hydrolase: ctpE, DWV61_01510, BPS1E_1458, DN0207_16860, DN0207_16870
Mixed, incl. Glycerolipid metabolism, and Glycerolipid metabolic process: DWV61_06080, dagK_1, plsC, gpsA, dagK_2, icaA, mgtA, GCA_000940535_01010, der, rluB, aqpZ, cdsA, yqaB, recN, ktrB, ktrA, tlyA, yutF, GCA_000940535_01096, GCA_000940535_01098, plsC2, glpF
Mixed, incl. Glycerolipid metabolism, and Glycerolipid metabolic process: DWV61_06080, dagK_1, plsC, gpsA, dagK_2, icaA, mgtA, GCA_000940535_01010, der, rluB, aqpZ, cdsA, plsC2, glpF
Glycerophospholipid metabolism: dagK_1, gpsA, dagK_2, cdsA, plsC2
Mixed, incl. Aquaporin-like, and Alditol phosphate metabolic process: DWV61_06080, GCA_000940535_01010, der, rluB, aqpZ, glpF
Mixed, incl. Potassium ion transport, and Host cell: yqaB, recN, ktrB, ktrA, tlyA, yutF, GCA_000940535_01096, GCA_000940535_01098
Mixed, incl. Single hybrid motif, and Alpha/beta hydrolase fold-1: pdhD, GCA_000940535_01682, DWV61_08120, gcvH, BPS1E_0869, ptrB, lplA
Mixed, incl. Proteasomal protein catabolic process, and Polyol metabolic process: ino1, iclR, mpa, dop, suhB, BPS1E_0494, pafA, uspA, BPS1E_0719, nikO, trmI, sixA, GCA_000940535_01790, BPS1E_1104
Proteasomal protein catabolic process: iclR, mpa, dop, BPS1E_0494, pafA
Mixed, incl. Methyltransferase complex, and Phosphoglycolate phosphatase-like, domain 2: BPS1E_0719, nikO, trmI, sixA, GCA_000940535_01790
Fluoride transmembrane transport, and TrkA-C domain: clcA_1, crcB4, crcB, DXB66_06680, crcB1, crcB-2, GCA_000940535_00894
Mostly uncharacterized, incl. RNA capping, and Peptidoglycan muralytic activity: GCA_000940535_00844, gpmA_2, BPS1E_0659, BPS1E_0660, alaS, yrrK, mltG, GCA_000940535_01019, GCA_000940535_01021, BPS1E_1666, DN0207_14300
Mixed, incl. RNA capping, and Peptidoglycan muralytic activity: BPS1E_0659, BPS1E_0660, alaS, yrrK, mltG
Mixed, incl. Sodium, and Carbon utilization: ytfL, cynT, ppc, DN0207_04670, putP
Mixed, incl. Isoprenoid metabolic process, and DAHP synthetase I/KDSA: ispE, lemA, GCA_000940535_00300, iolS, yhbU, yfiH, ispD, pcp, BPS1E_0177, pepC2, aroG2, aroG1, dxs, pdxK, ispF, bacA, idsA, ispH, uppS, ispG, ispC
Mixed, incl. DAHP synthetase I/KDSA, and Thiol protease: lemA, GCA_000940535_00300, iolS, yhbU, yfiH, pcp, BPS1E_0177, pepC2, aroG2, aroG1, pdxK
DAHP synthetase I/KDSA, and Thiol protease: pcp, BPS1E_0177, pepC2, aroG2, aroG1
Isoprenoid metabolic process: ispE, ispD, dxs, ispF, bacA, idsA, ispH, uppS, ispG, ispC
Isoprene biosynthesis: dxs, ispF, ispH, ispG, ispC
Mixed, incl. Cell division, and Protein serine/threonine kinase activity: afsK, pknB, pknA, pbpA, rodA, pstP, odhI, BPS1E_1203, mrcA, murA, ddl, murB, ftsE, ftsX, GCA_000940535_00536, alr, hlyIII, essC, lytR_1, GCA_000940535_00781, lytR_2, garA, pknA2, murC, murG, fstW, murD, mraY, murF, BPS1E_1506, ftsI, BPS1E_1508, mraW, mraZ, rluD, lspA, DN0207_17350, sepF, ftsZ, dus, glyS, BPS1E_1544, GCA_000940535_01377, ftsA, pppA, GCA_000940535_01380, epsF, pilE, GCA_000940535_01383, GCA_000940535_01384, epsE, pilT, murI, GCA_000940535_01415, GCA_000940535_01637, ppp, pknK
Mixed, incl. Cell wall organization, and Protein serine/threonine kinase activity: afsK, pknB, pknA, pbpA, rodA, pstP, odhI, BPS1E_1203, mrcA, murA, ddl, murB, ftsE, ftsX, GCA_000940535_00536, alr, hlyIII, essC, lytR_1, GCA_000940535_00781, lytR_2, garA, pknA2, murC, murG, fstW, murD, mraY, murF, BPS1E_1506, ftsI, BPS1E_1508, mraW, mraZ, murI, GCA_000940535_01415, GCA_000940535_01637, ppp, pknK
Regulation of cell shape, and Protein serine/threonine kinase activity: afsK, pknB, pknA, pbpA, rodA, pstP, odhI, BPS1E_1203, mrcA, murA, ddl, murB, alr, garA, pknA2, murC, murG, fstW, murD, mraY, murF, BPS1E_1506, ftsI, BPS1E_1508, mraW, mraZ, murI, GCA_000940535_01415, GCA_000940535_01637, ppp, pknK
Cell shape, and Penicillin binding protein transpeptidase domain: mrcA, murA, ddl, murB, alr, murC, murG, fstW, murD, mraY, murF, BPS1E_1506, ftsI, BPS1E_1508, mraW, mraZ
Cell shape, and Cell cycle protein: murA, ddl, murB, alr, murC, murG, fstW, murD, mraY, murF, ftsI
Mur ligase, C-terminal, and Vancomycin resistance: murC, murG, murD, mraY, murF
Serine/threonine-protein kinase, active site, and Forkhead associated domain: afsK, pknB, pknA, pbpA, rodA, pstP, odhI, BPS1E_1203, garA, pknA2, ppp, pknK
Serine/threonine-protein kinase, active site, and Forkhead associated domain: pknB, pknA, pstP, odhI, BPS1E_1203
